Reactions with no subsystem in Photobacterium phosphoreum (part 4 of 4)
Subsystem of Photobacterium_phosphoreum_A38_bc82_testmultiplegenomes (TheMEMOLab/SalmonMicrobialGenomeAtlas_SMGA), a genome-scale metabolic model of Photobacterium phosphoreum. It holds 324 reactions and 310 genes.

reaction | equation | compartment | EC | gene rule | PMID
R_rxn08131: 4 amino 2 methyl 5 phosphomethylpyrimidine synthetase | H2O + Nicotinamide adenine dinucleotide + 5-amino-1-(5-phospho-D-ribosyl)imidazole <=> 4 H+ + Nicotinamide adenine dinucleotide - reduced + 2 Formate + 4-Amino-2-methyl-5-phosphomethylpyrimidine | cytosol | - | Photobacterium_phosphoreum_A38_bc82__testmultiplegenomes.RAST.CDS.2356 | -
R_rxn08137: P1 P5 bis5 adenosylpentaphosphate nucleotidohydrolase ATP forming | H2O + P1,P5-Bis(5'-adenosyl) pentaphosphate <=> ATP + ADP | cytosol | 3.6.1.61 | Photobacterium_phosphoreum_A38_bc82__testmultiplegenomes.RAST.CDS.2081 | -
R_rxn08294: diacylglycerol kinase n C12 0 | ATP + 1,2-Diacyl-sn-glycerol (didodecanoyl, n-C12:0) => ADP + 1,2-didodecanoyl-sn-glycerol 3-phosphate | cytosol | 2.7.1.107 | Photobacterium_phosphoreum_A38_bc82__testmultiplegenomes.RAST.CDS.4818 | -
R_rxn08306: CDP diacylglycerol synthetase n C12 0 | CTP + 1,2-didodecanoyl-sn-glycerol 3-phosphate => H+ + Diphosphate + CDP-1,2-didodecanoylglycerol | cytosol | 2.7.7.41 | Photobacterium_phosphoreum_A38_bc82__testmultiplegenomes.RAST.CDS.3113 or Photobacterium_phosphoreum_A38_bc82__testmultiplegenomes.RAST.CDS.3114 | -
R_rxn08295: diacylglycerol kinase n C14 0 | ATP + 1,2-Diacyl-sn-glycerol (ditetradecanoyl, n-C14:0) => ADP + 1,2-ditetradecanoyl-sn-glycerol 3-phosphate | cytosol | 2.7.1.107 | Photobacterium_phosphoreum_A38_bc82__testmultiplegenomes.RAST.CDS.4818 | -
R_rxn08296: diacylglycerol kinase n C14 1 | ATP + 1,2-Diacyl-sn-glycerol (ditetradec-7-enoyl, n-C14:1) => ADP + 1,2-ditetradec-7-enoyl-sn-glycerol 3-phosphate | cytosol | 2.7.1.107 | Photobacterium_phosphoreum_A38_bc82__testmultiplegenomes.RAST.CDS.4818 | -
R_rxn08308: CDP diacylglycerol synthetase n C14 1 | CTP + 1,2-ditetradec-7-enoyl-sn-glycerol 3-phosphate => H+ + Diphosphate + CDP-1,2-ditetradec-7-enoylglycerol | cytosol | 2.7.7.41 | Photobacterium_phosphoreum_A38_bc82__testmultiplegenomes.RAST.CDS.3114 or Photobacterium_phosphoreum_A38_bc82__testmultiplegenomes.RAST.CDS.3113 | -
R_rxn08297: diacylglycerol kinase n C16 0 | ATP + 1,2-Diacyl-sn-glycerol (dihexadecanoyl, n-C16:0) => ADP + 1,2-dihexadecanoyl-sn-glycerol 3-phosphate | cytosol | 2.7.1.107 | Photobacterium_phosphoreum_A38_bc82__testmultiplegenomes.RAST.CDS.4818 | -
R_rxn08309: CDP diacylglycerol synthetase n C16 0 | CTP + 1,2-dihexadecanoyl-sn-glycerol 3-phosphate => H+ + Diphosphate + CDP-1,2-dihexadecanoylglycerol | cytosol | 2.7.7.41 | Photobacterium_phosphoreum_A38_bc82__testmultiplegenomes.RAST.CDS.3113 or Photobacterium_phosphoreum_A38_bc82__testmultiplegenomes.RAST.CDS.3114 | -
R_rxn08298: diacylglycerol kinase n C16 1 | ATP + 1,2-Diacyl-sn-glycerol (dihexadec-9-enoyl, n-C16:1) => ADP + 1,2-dihexadec-9-enoyl-sn-glycerol 3-phosphate | cytosol | 2.7.1.107 | Photobacterium_phosphoreum_A38_bc82__testmultiplegenomes.RAST.CDS.4818 | -
R_rxn08310: CDP diacylglycerol synthetase n C16 1 | CTP + 1,2-dihexadec-9-enoyl-sn-glycerol 3-phosphate => H+ + Diphosphate + CDP-1,2-dihexadec-9-enoylglycerol | cytosol | 2.7.7.41 | Photobacterium_phosphoreum_A38_bc82__testmultiplegenomes.RAST.CDS.3114 or Photobacterium_phosphoreum_A38_bc82__testmultiplegenomes.RAST.CDS.3113 | -
R_rxn08299: diacylglycerol kinase n C18 0 | ATP + 1,2-Diacyl-sn-glycerol (dioctadecanoyl, n-C18:0) => ADP + 1,2-dioctadecanoyl-sn-glycerol 3-phosphate | cytosol | 2.7.1.107 | Photobacterium_phosphoreum_A38_bc82__testmultiplegenomes.RAST.CDS.4818 | -
R_rxn08311: CDP diacylglycerol synthetase n C18 0 | CTP + 1,2-dioctadecanoyl-sn-glycerol 3-phosphate => H+ + Diphosphate + CDP-1,2-dioctadecanoylglycerol | cytosol | 2.7.7.41 | Photobacterium_phosphoreum_A38_bc82__testmultiplegenomes.RAST.CDS.3114 or Photobacterium_phosphoreum_A38_bc82__testmultiplegenomes.RAST.CDS.3113 | -
R_rxn08442: fatty acid CoA thioesterase tetradecenoate | H2O + Tetradecenoyl-CoA;(2E)-Tetradecenoyl-CoA => 2 H+ + Coenzyme A + Tetradecenoate (n-C14:1) | cytosol | - | Photobacterium_phosphoreum_A38_bc82__testmultiplegenomes.RAST.CDS.1483 | -
R_rxn08502: enterobactin FeIII binding spontaneous | Enterochelin + Iron (Fe3+) => Fe-enterobactin | extracellular space | - | unknown gene | -
R_rxn08599: GDP mannose mannosyl hydrolase | H2O + GDP-D-mannose <=> GDP + D-Mannose | cytosol | - | Photobacterium_phosphoreum_A38_bc82__testmultiplegenomes.RAST.CDS.3302 | -
R_rxn08667: Gp4G hydrolase | H2O + gppppg <=> 2 GDP | cytosol | - | Photobacterium_phosphoreum_A38_bc82__testmultiplegenomes.RAST.CDS.2081 | -
R_rxn08708: LPS heptose kinase I LPS core synthesis | ATP + Heptosyl-heptosyl-kdo2-lipidA => 4 H+ + ADP + Phospho-heptosyl-heptosyl-kdo2-lipidA | cytosol | - | unknown gene | -
R_rxn08712: heptosyltransferase III LPS core synthesis | ADP-L-glycero-D-manno-heptose + Phospho-heptosyl-heptosyl-kdo2-lipidA => ADP + Heptosyl-phospho-heptosyl-heptosyl-kdo2-lipidA | cytosol | - | unknown gene | -
R_rxn08709: LPS heptose kinase II LPS core synthesis | ATP + Heptosyl-phospho-heptosyl-heptosyl-kdo2-lipidA => H+ + ADP + Phospho-heptosyl-phospho-heptosyl-heptosyl-kdo2-lipidA | cytosol | - | unknown gene | -
R_rxn08954: 3 deoxy D manno octulosonic acid transferase III LPS core biosynthesis | CMP-3-deoxy-D-manno-octulosonate + Phospho-heptosyl-phospho-heptosyl-heptosyl-kdo2-lipidA => H+ + CMP + Kdo-phospho-heptosyl-phospho-heptosyl-heptosyl-kdo2-lipidA | cytosol | - | unknown gene | -
R_rxn09225: rhamnosyltransferase I LPS core biosynthesis | 4 H+ + DTDP-L-rhamnose + Kdo-phospho-heptosyl-phospho-heptosyl-heptosyl-kdo2-lipidA => DTDP + Inner core oligosaccharide lipid A (E coli) | cytosol | - | unknown gene | -
R_rxn08618: glucosyltransferase I LPS core synthesis | UDPglucose + Inner core oligosaccharide lipid A (E coli) => 4 H+ + UDP + Glucosyl-inner core oligosaccharide lipid A | cytosol | - | unknown gene | -
R_rxn08583: galactosyltransferase I LPS core synthesis | UDPglucose + Glucosyl-inner core oligosaccharide lipid A => UDP + Galactosyl-glucosyl-inner core oligosaccharide lipid A | cytosol | - | unknown gene | -
R_rxn08619: glucosyltransferase II LPS core synthesis | UDPglucose + Galactosyl-glucosyl-inner core oligosaccharide lipid A => UDP + Glucosyl-galactosyl-glucosyl-inner core oligosaccharide lipid A | cytosol | - | unknown gene | -
R_rxn08620: glucosyltransferase III LPS core synthesis | UDPglucose + Glucosyl-galactosyl-glucosyl-inner core oligosaccharide lipid A => UDP + Glucosyl-glucosyl-galactosyl-glucosyl-inner core oligosaccharide lipid A | cytosol | - | unknown gene | -
R_rxn08713: heptosyltransferase IV LPS core synthesis | ADP-L-glycero-D-manno-heptose + Glucosyl-glucosyl-galactosyl-glucosyl-inner core oligosaccharide lipid A => ADP + Core oligosaccharide lipid A | cytosol | - | unknown gene | -
R_rxn08792: lactate oxidation | L-Lactate + Ubiquinone-8 => Pyruvate + Ubiquinol-8 | cytosol | 1.1.2.3 | Photobacterium_phosphoreum_A38_bc82__testmultiplegenomes.RAST.CDS.675 | -
R_rxn08819: Lysophospholipase L2 2 acylglycerophosphotidate n C14 1 | H2O + 2-tetradec-7-enoyl-sn-glycerol 3-phosphate => 2 H+ + Glycerol 3-phosphate + Tetradecenoate (n-C14:1) | cytosol | 3.1.1.5 | Photobacterium_phosphoreum_A38_bc82__testmultiplegenomes.RAST.CDS.2527 or Photobacterium_phosphoreum_A38_bc82__testmultiplegenomes.RAST.CDS.3769 | -
R_rxn08840: Lysophospholipase L2 2 acylglycerophosphoethanolamine n C14 1 | H2O + 2-Acyl-sn-glycero-3-phosphoethanolamine (n-C14:1) => H+ + Sn-Glycero-3-phosphoethanolamine + Tetradecenoate (n-C14:1) | cytosol | 3.1.1.5 | Photobacterium_phosphoreum_A38_bc82__testmultiplegenomes.RAST.CDS.3769 or Photobacterium_phosphoreum_A38_bc82__testmultiplegenomes.RAST.CDS.2527 | -
R_rxn08847: Lysophospholipase L2 2 acylglycerophosphoglycerol n C14 1 | H2O + 2-Acyl-sn-glycero-3-phosphoglycerol (n-C14:1) => H+ + Tetradecenoate (n-C14:1) + Glycerophosphoglycerol | cytosol | 3.1.1.5 | Photobacterium_phosphoreum_A38_bc82__testmultiplegenomes.RAST.CDS.2527 or Photobacterium_phosphoreum_A38_bc82__testmultiplegenomes.RAST.CDS.3769 | -
R_rxn08890: murein D D carboxypeptidase murein5px4p periplasm | H2O + Two disacharide linked murein units, pentapeptide crosslinked tetrapeptide (A2pm->D-ala) (middle of chain) <=> D-Alanine + Two disacharide linked murein units, tetrapeptide corsslinked tetrapeptide (A2pm->D-ala) (middle of chain) | cytosol | 3.4.16.4 | Photobacterium_phosphoreum_A38_bc82__testmultiplegenomes.RAST.CDS.3180 or Photobacterium_phosphoreum_A38_bc82__testmultiplegenomes.RAST.CDS.1864 or Photobacterium_phosphoreum_A38_bc82__testmultiplegenomes.RAST.CDS.4586 or Photobacterium_phosphoreum_A38_bc82__testmultiplegenomes.RAST.CDS.4587 or Photobacterium_phosphoreum_A38_bc82__testmultiplegenomes.RAST.CDS.754 | -
R_rxn08893: murein D D carboxypeptidase murein5p4p periplasm | H2O + Two linked disacharide pentapeptide and tetrapeptide murein units (uncrosslinked, middle of chain) <=> D-Alanine + Two linked disacharide tetrapeptide murein units (uncrosslinked, middle of chain) | cytosol | 3.4.16.4 | Photobacterium_phosphoreum_A38_bc82__testmultiplegenomes.RAST.CDS.1864 or Photobacterium_phosphoreum_A38_bc82__testmultiplegenomes.RAST.CDS.3180 or Photobacterium_phosphoreum_A38_bc82__testmultiplegenomes.RAST.CDS.4586 or Photobacterium_phosphoreum_A38_bc82__testmultiplegenomes.RAST.CDS.4587 or Photobacterium_phosphoreum_A38_bc82__testmultiplegenomes.RAST.CDS.754 | -
R_rxn08898: murein D D endopeptidase murein4px4px4p periplasm | H2O + Three disacharide linked murein units (tetrapeptide crosslinked tetrapeptide (A2pm->D-ala) & tetrapeptide corsslinked tetrapeptide (A2pm->D-ala)) (middle of chain) <=> Three disacharide linked murein units (tetrapeptide crosslinked tetrapeptide (A2pm->D-ala), one uncrosslinked tetrapaptide) (middle of chain) | cytosol | - | Photobacterium_phosphoreum_A38_bc82__testmultiplegenomes.RAST.CDS.3180 or Photobacterium_phosphoreum_A38_bc82__testmultiplegenomes.RAST.CDS.1864 or Photobacterium_phosphoreum_A38_bc82__testmultiplegenomes.RAST.CDS.4587 or Photobacterium_phosphoreum_A38_bc82__testmultiplegenomes.RAST.CDS.4586 or Photobacterium_phosphoreum_A38_bc82__testmultiplegenomes.RAST.CDS.754 | -
R_rxn09012: RXN0 5074c | H2O + XTP => H+ + Phosphate + XDP | cytosol | 3.6.1.-, 3.6.1.15 | Photobacterium_phosphoreum_A38_bc82__testmultiplegenomes.RAST.CDS.1814 | -
R_rxn09014: RXN0 5107c | H2O + DTTP => 2 H+ + Diphosphate + DTMP | cytosol | 3.6.1.- | Photobacterium_phosphoreum_A38_bc82__testmultiplegenomes.RAST.CDS.2996 | -
R_rxn09176: polyphosphate kinase | ATP + Phosphate <=> ADP + Diphosphate | cytosol | 2.7.4.1 | Photobacterium_phosphoreum_A38_bc82__testmultiplegenomes.RAST.CDS.1750 | -
R_rxn09240: Sulfate adenyltransferase | ATP + H2O + GTP + Sulfate => H+ + Phosphate + Diphosphate + GDP + Adenosine 5'-phosphosulfate | cytosol | - | Photobacterium_phosphoreum_A38_bc82__testmultiplegenomes.RAST.CDS.2114 and Photobacterium_phosphoreum_A38_bc82__testmultiplegenomes.RAST.CDS.2113 | -
R_rxn09265: Spermidine acetyltransferase N8 | Acetyl-CoA + Spermidine => H+ + Coenzyme A + N8-Acetylspermidine | cytosol | 2.3.1.57 | Photobacterium_phosphoreum_A38_bc82__testmultiplegenomes.RAST.CDS.4116 | -
R_rxn10060: NAD kinase dTTP | Nicotinamide adenine dinucleotide + DTTP => H+ + Nicotinamide adenine dinucleotide phosphate + DTDP | cytosol | 2.7.1.23 | Photobacterium_phosphoreum_A38_bc82__testmultiplegenomes.RAST.CDS.1786 | -
R_rxn10126: succinate dehyrdogenase | Flavin adenine dinucleotide reduced + Ubiquinone-8 => H+ + Flavin adenine dinucleotide oxidized + Ubiquinol-8 | cytosol | - | Photobacterium_phosphoreum_A38_bc82__testmultiplegenomes.RAST.CDS.1382 or Photobacterium_phosphoreum_A38_bc82__testmultiplegenomes.RAST.CDS.1381 | -
R_rxn10193: Polyglycerol phosphate alpha glucosyltransferase | 45 UDPglucose + prl45tca <=> 45 UDP + prl45tcaglc | cytosol | 2.4.1.52 | Photobacterium_phosphoreum_A38_bc82__testmultiplegenomes.RAST.CDS.2619 | -
R_rxn10253: isoheptadecanoyl Diacylglycerol kinase | ATP + 12dihdglyc <=> ADP + pai17 | cytosol | 2.7.1.107 | Photobacterium_phosphoreum_A38_bc82__testmultiplegenomes.RAST.CDS.4818 | -
R_rxn10220: isoheptadecanoyl phosphatidate cytidylyltransferase | CTP + pai17 => H+ + Diphosphate + cdpdihpdecg | cytosol | 2.7.7.41 | Photobacterium_phosphoreum_A38_bc82__testmultiplegenomes.RAST.CDS.3114 or Photobacterium_phosphoreum_A38_bc82__testmultiplegenomes.RAST.CDS.3113 | -
R_rxn10254: anteisoheptadecanoyl Diacylglycerol kinase | ATP + 12daihdglyc <=> ADP + paai17 | cytosol | 2.7.1.107 | Photobacterium_phosphoreum_A38_bc82__testmultiplegenomes.RAST.CDS.4818 | -
R_rxn10221: anteisoheptadecanoyl phosphatidate cytidylyltransferase | CTP + paai17 => H+ + Diphosphate + cdpdaihpdecg | cytosol | 2.7.7.41 | Photobacterium_phosphoreum_A38_bc82__testmultiplegenomes.RAST.CDS.3113 or Photobacterium_phosphoreum_A38_bc82__testmultiplegenomes.RAST.CDS.3114 | -
R_rxn10255: isotetradecanoyl Diacylglycerol kinase | ATP + 12ditdglyc <=> ADP + pai14 | cytosol | 2.7.1.107 | Photobacterium_phosphoreum_A38_bc82__testmultiplegenomes.RAST.CDS.4818 | -
R_rxn10222: isotetradecanoyl phosphatidate cytidylyltransferase | CTP + pai14 => H+ + Diphosphate + cdpditdecg | cytosol | 2.7.7.41 | Photobacterium_phosphoreum_A38_bc82__testmultiplegenomes.RAST.CDS.3113 or Photobacterium_phosphoreum_A38_bc82__testmultiplegenomes.RAST.CDS.3114 | -
R_rxn10256: isopentadecanoyl Diacylglycerol kinase | ATP + 12dipdglyc <=> ADP + pai15 | cytosol | 2.7.1.107 | Photobacterium_phosphoreum_A38_bc82__testmultiplegenomes.RAST.CDS.4818 | -
R_rxn10223: isopentadecanoyl phosphatidate cytidylyltransferase | CTP + pai15 => H+ + Diphosphate + cdpdipdecg | cytosol | 2.7.7.41 | Photobacterium_phosphoreum_A38_bc82__testmultiplegenomes.RAST.CDS.3113 or Photobacterium_phosphoreum_A38_bc82__testmultiplegenomes.RAST.CDS.3114 | -
R_rxn10257: anteisopentadecanoyl Diacylglycerol kinase | ATP + 12daipdglyc <=> ADP + paai15 | cytosol | 2.7.1.107 | Photobacterium_phosphoreum_A38_bc82__testmultiplegenomes.RAST.CDS.4818 | -
R_rxn10224: anteisopentadecanoyl phosphatidate cytidylyltransferase | CTP + paai15 => H+ + Diphosphate + cdpdaipdecg | cytosol | 2.7.7.41 | Photobacterium_phosphoreum_A38_bc82__testmultiplegenomes.RAST.CDS.3113 or Photobacterium_phosphoreum_A38_bc82__testmultiplegenomes.RAST.CDS.3114 | -
R_rxn10258: isohexadecanoyl Diacylglycerol kinase | ATP + 12dixdglyc => ADP + pai16 | cytosol | 2.7.1.107 | Photobacterium_phosphoreum_A38_bc82__testmultiplegenomes.RAST.CDS.4818 | -
R_rxn10225: isohexadecanoyl phosphatidate cytidylyltransferase | CTP + pai16 => H+ + Diphosphate + cdpdihdecg | cytosol | 2.7.7.41 | Photobacterium_phosphoreum_A38_bc82__testmultiplegenomes.RAST.CDS.3113 or Photobacterium_phosphoreum_A38_bc82__testmultiplegenomes.RAST.CDS.3114 | -
R_rxn10298: palmitoyl lipoteichoic acid synthesis n24 linked glucose substituted | 24 UDPglucose + palmtca1 <=> 24 UDP + palmtcaglc | cytosol | 2.4.1.52 | Photobacterium_phosphoreum_A38_bc82__testmultiplegenomes.RAST.CDS.2619 | -
R_rxn10299: myristoyl lipoteichoic acid synthesis n24 linked glucose substituted | 24 UDPglucose + myrstca1 <=> 24 UDP + myrstcaglc | cytosol | 2.4.1.52 | Photobacterium_phosphoreum_A38_bc82__testmultiplegenomes.RAST.CDS.2619 | -
R_rxn10300: stearoyl lipoteichoic acid synthesis n24 linked glucose substituted | 24 UDPglucose + sttca1 <=> 24 UDP + sttcaglc | cytosol | 2.4.1.52 | Photobacterium_phosphoreum_A38_bc82__testmultiplegenomes.RAST.CDS.2619 | -
R_rxn10303: isotetradecanoyl lipoteichoic acid synthesis n24 linked glucose substituted | 24 UDPglucose + i14tca1 <=> 24 UDP + i14tcaglc | cytosol | 2.4.1.52 | Photobacterium_phosphoreum_A38_bc82__testmultiplegenomes.RAST.CDS.2619 | -
R_rxn10306: isohexadecanoyl lipoteichoic acid synthesis n24 linked glucose substituted | 24 UDPglucose + i16tca1 <=> 24 UDP + i16tcaglc | cytosol | 2.4.1.52 | Photobacterium_phosphoreum_A38_bc82__testmultiplegenomes.RAST.CDS.2619 | -
R_rxn10307: palmitoyl lipoteichoic acid synthesis n24 linked N acetylglucosamine substituted | 24 UDP-N-acetyl-D-glucosamine + palmtca1 <=> 24 UDP + palmtcaacgam | cytosol | 2.7.8.- | Photobacterium_phosphoreum_A38_bc82__testmultiplegenomes.RAST.CDS.1586 | -
R_rxn10308: myristoyl lipoteichoic acid synthesis n24 linked N acetylglucosamine substituted | 24 UDP-N-acetyl-D-glucosamine + myrstca1 <=> 24 UDP + myrstcaacgam | cytosol | 2.7.8.- | Photobacterium_phosphoreum_A38_bc82__testmultiplegenomes.RAST.CDS.1586 | -
R_rxn10309: stearoyl lipoteichoic acid synthesis n24 linked N acetylglucosamine substituted | 24 UDP-N-acetyl-D-glucosamine + sttca1 <=> 24 UDP + sttcaacgam | cytosol | 2.7.8.- | Photobacterium_phosphoreum_A38_bc82__testmultiplegenomes.RAST.CDS.1586 | -
R_rxn10312: isotetradecanoyl lipoteichoic acid synthesis n24 linked N acetylglucosamine substituted | 24 UDP-N-acetyl-D-glucosamine + i14tca1 <=> 24 UDP + i14tcaacgam | cytosol | 2.7.8.- | Photobacterium_phosphoreum_A38_bc82__testmultiplegenomes.RAST.CDS.1586 | -
R_rxn10313: isopentadecanoyl lipoteichoic acid synthesis n24 linked N acetylglucosamine substituted | 24 UDP-N-acetyl-D-glucosamine + i15tca1 <=> 24 UDP + i15tcaacgam | cytosol | 2.7.8.- | Photobacterium_phosphoreum_A38_bc82__testmultiplegenomes.RAST.CDS.1586 | -
R_rxn10314: anteisopentadecanoyl lipoteichoic acid synthesis n24 linked N acetylglucosamine substituted | 24 UDP-N-acetyl-D-glucosamine + ai15tca1 <=> 24 UDP + ai15tcaacgam | cytosol | 2.7.8.- | Photobacterium_phosphoreum_A38_bc82__testmultiplegenomes.RAST.CDS.1586 | -
R_rxn10315: isohexadecanoyl lipoteichoic acid synthesis n24 linked N acetylglucosamine substituted | 24 UDP-N-acetyl-D-glucosamine + i16tca1 <=> 24 UDP + i16tcaacgam | cytosol | 2.7.8.- | Photobacterium_phosphoreum_A38_bc82__testmultiplegenomes.RAST.CDS.1586 | -
R_rxn11663: 4 phosphonooxythreonine NAD oxidoreductase | Nicotinamide adenine dinucleotide + O-Phospho-4-hydroxy-L-threonine => CO2 + Nicotinamide adenine dinucleotide - reduced + 3a2opp | cytosol | 1.1.1.262 | Photobacterium_phosphoreum_A38_bc82__testmultiplegenomes.RAST.CDS.2076 or Photobacterium_phosphoreum_A38_bc82__testmultiplegenomes.RAST.CDS.2077 or Photobacterium_phosphoreum_A38_bc82__testmultiplegenomes.RAST.CDS.2078 | -
R_rxn11944: Methyltransferase | S-Adenosyl-L-methionine + thglu => H+ + S-Adenosyl-L-homocysteine + 5mthglu | cytosol | 2.1.1.- | Photobacterium_phosphoreum_A38_bc82__testmultiplegenomes.RAST.CDS.307 | -
R_rxn12638: methionyl aminopeptidase | H2O + Glycylproline => Glycine + L-Proline | cytosol | - | Photobacterium_phosphoreum_A38_bc82__testmultiplegenomes.RAST.CDS.3106 or Photobacterium_phosphoreum_A38_bc82__testmultiplegenomes.RAST.CDS.711 or (Photobacterium_phosphoreum_A38_bc82__testmultiplegenomes.RAST.CDS.3415 or Photobacterium_phosphoreum_A38_bc82__testmultiplegenomes.RAST.CDS.1992 or Photobacterium_phosphoreum_A38_bc82__testmultiplegenomes.RAST.CDS.1993) or (Photobacterium_phosphoreum_A38_bc82__testmultiplegenomes.RAST.CDS.1718 or Photobacterium_phosphoreum_A38_bc82__testmultiplegenomes.RAST.CDS.1719 or Photobacterium_phosphoreum_A38_bc82__testmultiplegenomes.RAST.CDS.1716 or Photobacterium_phosphoreum_A38_bc82__testmultiplegenomes.RAST.CDS.1717) | -
R_rxn13741: proline oxidase | L-Proline + Ubiquinone-8 => H+ + 1-Pyrroline-5-carboxylate + Ubiquinol-8 | cytosol | 1.5.1.2 | Photobacterium_phosphoreum_A38_bc82__testmultiplegenomes.RAST.CDS.3499 or Photobacterium_phosphoreum_A38_bc82__testmultiplegenomes.RAST.CDS.3498 | -
R_rxn12643: RXN0 6979c | H2O + L alaninylleucine => L-Alanine + L-Leucine | cytosol | 3.4.13.18 | Photobacterium_phosphoreum_A38_bc82__testmultiplegenomes.RAST.CDS.3106 or Photobacterium_phosphoreum_A38_bc82__testmultiplegenomes.RAST.CDS.711 or (Photobacterium_phosphoreum_A38_bc82__testmultiplegenomes.RAST.CDS.1992 or Photobacterium_phosphoreum_A38_bc82__testmultiplegenomes.RAST.CDS.3415 or Photobacterium_phosphoreum_A38_bc82__testmultiplegenomes.RAST.CDS.1993) or (Photobacterium_phosphoreum_A38_bc82__testmultiplegenomes.RAST.CDS.1718 or Photobacterium_phosphoreum_A38_bc82__testmultiplegenomes.RAST.CDS.1719 or Photobacterium_phosphoreum_A38_bc82__testmultiplegenomes.RAST.CDS.1717 or Photobacterium_phosphoreum_A38_bc82__testmultiplegenomes.RAST.CDS.1716) | -
R_rxn13782: Protein biosynthesis | => proteinsynth | cytosol | - | (Photobacterium_phosphoreum_A38_bc82__testmultiplegenomes.RAST.CDS.2426 and Photobacterium_phosphoreum_A38_bc82__testmultiplegenomes.RAST.CDS.1023 and (Photobacterium_phosphoreum_A38_bc82__testmultiplegenomes.RAST.CDS.1017 or Photobacterium_phosphoreum_A38_bc82__testmultiplegenomes.RAST.CDS.1018) and Photobacterium_phosphoreum_A38_bc82__testmultiplegenomes.RAST.CDS.1024 and Photobacterium_phosphoreum_A38_bc82__testmultiplegenomes.RAST.CDS.2725 and Photobacterium_phosphoreum_A38_bc82__testmultiplegenomes.RAST.CDS.2600 and Photobacterium_phosphoreum_A38_bc82__testmultiplegenomes.RAST.CDS.2752 and Photobacterium_phosphoreum_A38_bc82__testmultiplegenomes.RAST.CDS.2827 and Photobacterium_phosphoreum_A38_bc82__testmultiplegenomes.RAST.CDS.2731 and Photobacterium_phosphoreum_A38_bc82__testmultiplegenomes.RAST.CDS.2148 and Photobacterium_phosphoreum_A38_bc82__testmultiplegenomes.RAST.CDS.2738 and Photobacterium_phosphoreum_A38_bc82__testmultiplegenomes.RAST.CDS.1850 and Photobacterium_phosphoreum_A38_bc82__testmultiplegenomes.RAST.CDS.2739 and Photobacterium_phosphoreum_A38_bc82__testmultiplegenomes.RAST.CDS.2724 and Photobacterium_phosphoreum_A38_bc82__testmultiplegenomes.RAST.CDS.2729 and Photobacterium_phosphoreum_A38_bc82__testmultiplegenomes.RAST.CDS.2732 and Photobacterium_phosphoreum_A38_bc82__testmultiplegenomes.RAST.CDS.1882 and Photobacterium_phosphoreum_A38_bc82__testmultiplegenomes.RAST.CDS.140 and (Photobacterium_phosphoreum_A38_bc82__testmultiplegenomes.RAST.CDS.1877 or Photobacterium_phosphoreum_A38_bc82__testmultiplegenomes.RAST.CDS.1878 or Photobacterium_phosphoreum_A38_bc82__testmultiplegenomes.RAST.CDS.1876) and Photobacterium_phosphoreum_A38_bc82__testmultiplegenomes.RAST.CDS.2741 and Photobacterium_phosphoreum_A38_bc82__testmultiplegenomes.RAST.CDS.176 and Photobacterium_phosphoreum_A38_bc82__testmultiplegenomes.RAST.CDS.158 and Photobacterium_phosphoreum_A38_bc82__testmultiplegenomes.RAST.CDS.2146 and Photobacterium_phosphoreum_A38_bc82__testmultiplegenomes.RAST.CDS.2735 and Photobacterium_phosphoreum_A38_bc82__testmultiplegenomes.RAST.CDS.2750 and Photobacterium_phosphoreum_A38_bc82__testmultiplegenomes.RAST.CDS.2734 and Photobacterium_phosphoreum_A38_bc82__testmultiplegenomes.RAST.CDS.2372 and Photobacterium_phosphoreum_A38_bc82__testmultiplegenomes.RAST.CDS.2601 and Photobacterium_phosphoreum_A38_bc82__testmultiplegenomes.RAST.CDS.2660 and Photobacterium_phosphoreum_A38_bc82__testmultiplegenomes.RAST.CDS.3036 and Photobacterium_phosphoreum_A38_bc82__testmultiplegenomes.RAST.CDS.2721 and Photobacterium_phosphoreum_A38_bc82__testmultiplegenomes.RAST.CDS.1309 and Photobacterium_phosphoreum_A38_bc82__testmultiplegenomes.RAST.CDS.2747 and Photobacterium_phosphoreum_A38_bc82__testmultiplegenomes.RAST.CDS.1604 and Photobacterium_phosphoreum_A38_bc82__testmultiplegenomes.RAST.CDS.2040 and Photobacterium_phosphoreum_A38_bc82__testmultiplegenomes.RAST.CDS.2743 and Photobacterium_phosphoreum_A38_bc82__testmultiplegenomes.RAST.CDS.2090 and Photobacterium_phosphoreum_A38_bc82__testmultiplegenomes.RAST.CDS.3954 and Photobacterium_phosphoreum_A38_bc82__testmultiplegenomes.RAST.CDS.2726 and Photobacterium_phosphoreum_A38_bc82__testmultiplegenomes.RAST.CDS.1019 and Photobacterium_phosphoreum_A38_bc82__testmultiplegenomes.RAST.CDS.2728 and Photobacterium_phosphoreum_A38_bc82__testmultiplegenomes.RAST.CDS.2089 and Photobacterium_phosphoreum_A38_bc82__testmultiplegenomes.RAST.CDS.2145 and Photobacterium_phosphoreum_A38_bc82__testmultiplegenomes.RAST.CDS.2236 and Photobacterium_phosphoreum_A38_bc82__testmultiplegenomes.RAST.CDS.1364 and Photobacterium_phosphoreum_A38_bc82__testmultiplegenomes.RAST.CDS.1094 and (Photobacterium_phosphoreum_A38_bc82__testmultiplegenomes.RAST.CDS.3545 or Photobacterium_phosphoreum_A38_bc82__testmultiplegenomes.RAST.CDS.2689) and Photobacterium_phosphoreum_A38_bc82__testmultiplegenomes.RAST.CDS.2727 and Photobacterium_phosphoreum_A38_bc82__testmultiplegenomes.RAST.CDS.2742 and Photobacterium_phosphoreum_A38_bc82__testmultiplegenomes.RAST.CDS.2745 and Photobacterium_phosphoreum_A38_bc82__testmultiplegenomes.RAST.CDS.2237 and Photobacterium_phosphoreum_A38_bc82__testmultiplegenomes.RAST.CDS.3190 and Photobacterium_phosphoreum_A38_bc82__testmultiplegenomes.RAST.CDS.1329 and Photobacterium_phosphoreum_A38_bc82__testmultiplegenomes.RAST.CDS.2828 and Photobacterium_phosphoreum_A38_bc82__testmultiplegenomes.RAST.CDS.2740 and Photobacterium_phosphoreum_A38_bc82__testmultiplegenomes.RAST.CDS.1996 and Photobacterium_phosphoreum_A38_bc82__testmultiplegenomes.RAST.CDS.2749 and Photobacterium_phosphoreum_A38_bc82__testmultiplegenomes.RAST.CDS.2733 and Photobacterium_phosphoreum_A38_bc82__testmultiplegenomes.RAST.CDS.2748 and Photobacterium_phosphoreum_A38_bc82__testmultiplegenomes.RAST.CDS.2441 and Photobacterium_phosphoreum_A38_bc82__testmultiplegenomes.RAST.CDS.2440 and Photobacterium_phosphoreum_A38_bc82__testmultiplegenomes.RAST.CDS.3039 and (Photobacterium_phosphoreum_A38_bc82__testmultiplegenomes.RAST.CDS.4834 or Photobacterium_phosphoreum_A38_bc82__testmultiplegenomes.RAST.CDS.1710) and (Photobacterium_phosphoreum_A38_bc82__testmultiplegenomes.RAST.CDS.3016 or Photobacterium_phosphoreum_A38_bc82__testmultiplegenomes.RAST.CDS.3017) and (Photobacterium_phosphoreum_A38_bc82__testmultiplegenomes.RAST.CDS.2737 or Photobacterium_phosphoreum_A38_bc82__testmultiplegenomes.RAST.CDS.2736) and Photobacterium_phosphoreum_A38_bc82__testmultiplegenomes.RAST.CDS.2730 and Photobacterium_phosphoreum_A38_bc82__testmultiplegenomes.RAST.CDS.3107 and Photobacterium_phosphoreum_A38_bc82__testmultiplegenomes.RAST.CDS.2744 and (Photobacterium_phosphoreum_A38_bc82__testmultiplegenomes.RAST.CDS.1027 or Photobacterium_phosphoreum_A38_bc82__testmultiplegenomes.RAST.CDS.1026) and Photobacterium_phosphoreum_A38_bc82__testmultiplegenomes.RAST.CDS.2720 and (Photobacterium_phosphoreum_A38_bc82__testmultiplegenomes.RAST.CDS.1900 or Photobacterium_phosphoreum_A38_bc82__testmultiplegenomes.RAST.CDS.1976)) or Photobacterium_phosphoreum_A38_bc82__testmultiplegenomes.RAST.CDS.3130 or (Photobacterium_phosphoreum_A38_bc82__testmultiplegenomes.RAST.CDS.526 or Photobacterium_phosphoreum_A38_bc82__testmultiplegenomes.RAST.CDS.525) or Photobacterium_phosphoreum_A38_bc82__testmultiplegenomes.RAST.CDS.2238 or Photobacterium_phosphoreum_A38_bc82__testmultiplegenomes.RAST.CDS.2235 | -
R_rxn13783: DNA replication | => dnarep | cytosol | - | Photobacterium_phosphoreum_A38_bc82__testmultiplegenomes.RAST.CDS.3149 or ((Photobacterium_phosphoreum_A38_bc82__testmultiplegenomes.RAST.CDS.2432 or Photobacterium_phosphoreum_A38_bc82__testmultiplegenomes.RAST.CDS.2433) and (Photobacterium_phosphoreum_A38_bc82__testmultiplegenomes.RAST.CDS.3125 or Photobacterium_phosphoreum_A38_bc82__testmultiplegenomes.RAST.CDS.3126 or Photobacterium_phosphoreum_A38_bc82__testmultiplegenomes.RAST.CDS.3127) and (Photobacterium_phosphoreum_A38_bc82__testmultiplegenomes.RAST.CDS.1228 or Photobacterium_phosphoreum_A38_bc82__testmultiplegenomes.RAST.CDS.1229) and Photobacterium_phosphoreum_A38_bc82__testmultiplegenomes.RAST.CDS.3187 and Photobacterium_phosphoreum_A38_bc82__testmultiplegenomes.RAST.CDS.187 and (Photobacterium_phosphoreum_A38_bc82__testmultiplegenomes.RAST.CDS.2658 or Photobacterium_phosphoreum_A38_bc82__testmultiplegenomes.RAST.CDS.2659) and Photobacterium_phosphoreum_A38_bc82__testmultiplegenomes.RAST.CDS.1248 and Photobacterium_phosphoreum_A38_bc82__testmultiplegenomes.RAST.CDS.2437 and Photobacterium_phosphoreum_A38_bc82__testmultiplegenomes.RAST.CDS.2434 and (Photobacterium_phosphoreum_A38_bc82__testmultiplegenomes.RAST.CDS.1431 or Photobacterium_phosphoreum_A38_bc82__testmultiplegenomes.RAST.CDS.1430 or Photobacterium_phosphoreum_A38_bc82__testmultiplegenomes.RAST.CDS.1432) and (Photobacterium_phosphoreum_A38_bc82__testmultiplegenomes.RAST.CDS.2768 or Photobacterium_phosphoreum_A38_bc82__testmultiplegenomes.RAST.CDS.2767)) or Photobacterium_phosphoreum_A38_bc82__testmultiplegenomes.RAST.CDS.522 or Photobacterium_phosphoreum_A38_bc82__testmultiplegenomes.RAST.CDS.1839 or (Photobacterium_phosphoreum_A38_bc82__testmultiplegenomes.RAST.CDS.1995 or Photobacterium_phosphoreum_A38_bc82__testmultiplegenomes.RAST.CDS.1994) or Photobacterium_phosphoreum_A38_bc82__testmultiplegenomes.RAST.CDS.2042 | -
R_rxn13784: RNA transcription | => rnatrans | cytosol | - | Photobacterium_phosphoreum_A38_bc82__testmultiplegenomes.RAST.CDS.2043 and Photobacterium_phosphoreum_A38_bc82__testmultiplegenomes.RAST.CDS.3372 and Photobacterium_phosphoreum_A38_bc82__testmultiplegenomes.RAST.CDS.2425 and Photobacterium_phosphoreum_A38_bc82__testmultiplegenomes.RAST.CDS.1854 and (Photobacterium_phosphoreum_A38_bc82__testmultiplegenomes.RAST.CDS.2234 or Photobacterium_phosphoreum_A38_bc82__testmultiplegenomes.RAST.CDS.2232 or Photobacterium_phosphoreum_A38_bc82__testmultiplegenomes.RAST.CDS.2233) and (Photobacterium_phosphoreum_A38_bc82__testmultiplegenomes.RAST.CDS.2232 or Photobacterium_phosphoreum_A38_bc82__testmultiplegenomes.RAST.CDS.2234 or Photobacterium_phosphoreum_A38_bc82__testmultiplegenomes.RAST.CDS.2233) and Photobacterium_phosphoreum_A38_bc82__testmultiplegenomes.RAST.CDS.2751 and Photobacterium_phosphoreum_A38_bc82__testmultiplegenomes.RAST.CDS.2988 | -
R_rxn23589: RXN 13329c | Ammonium + Glyoxylate => H2O + imogly | cytosol | - | unknown gene | -
R_rxn03976: reduced riboflavin NADP plus oxidoreductase | Nicotinamide adenine dinucleotide phosphate + Reduced riboflavin <=> 2 H+ + Riboflavin + Nicotinamide adenine dinucleotide phosphate - reduced | cytosol | 1.5.1.30, 1.5.1.41 | Photobacterium_phosphoreum_A38_bc82__testmultiplegenomes.RAST.CDS.2499 | -
R_rxn08521: reduced riboflavin NAD plus oxidoreductase | 2 H+ + Riboflavin + Nicotinamide adenine dinucleotide - reduced <=> Nicotinamide adenine dinucleotide + Reduced riboflavin | cytosol | 1.5.1.30, 1.5.1.41 | Photobacterium_phosphoreum_A38_bc82__testmultiplegenomes.RAST.CDS.2499 | -
R_rxn06672: biotin carboxyl carrier protein carbon dioxide ligase ADP forming | ATP + Bicarbonate + Holocarboxylase (biotin covalent bound to Lys residue of apoC) => H+ + ADP + Phosphate + Apocarboxylase (Lys residue) | cytosol | 6.3.4.14 | (Photobacterium_phosphoreum_A38_bc82__testmultiplegenomes.RAST.CDS.2243 or Photobacterium_phosphoreum_A38_bc82__testmultiplegenomes.RAST.CDS.2244) and Photobacterium_phosphoreum_A38_bc82__testmultiplegenomes.RAST.CDS.2200 and Photobacterium_phosphoreum_A38_bc82__testmultiplegenomes.RAST.CDS.2201 | -
R_rxn06673: Acetyl CoA carbon dioxide ligase ADP forming | Acetyl-CoA + Apocarboxylase (Lys residue) => Malonyl CoA + Holocarboxylase (biotin covalent bound to Lys residue of apoC) | cytosol | 6.4.1.2 | Photobacterium_phosphoreum_A38_bc82__testmultiplegenomes.RAST.CDS.3381 and (Photobacterium_phosphoreum_A38_bc82__testmultiplegenomes.RAST.CDS.3128 or Photobacterium_phosphoreum_A38_bc82__testmultiplegenomes.RAST.CDS.3129) | -